One subsystem of 8010 (GEMsforTrophicLevels), a genome-scale metabolic model of Esox lucius: 59 reactions and 13 genes.

- docosanoyl-CoA + FAD → (2E)-docosenoyl-CoA + FADH2 in the mitochondria. Medium-Chain Acyl Coenzyme A Dehydrogenase (EC 1.3.8.7, 1.3.8.8, 1.3.8.9, 1.3.99.-), encoded by acadl or acadvl or acadm or acad9.
- (2E)-docosenoyl-CoA + H2O → 3-hydroxydocosanoyl-CoA in the mitochondria. Enoyl Coenzyme A Hydratase (EC 4.2.1.17), encoded by hadhab and echs1 and ehhadh.
- 3-hydroxydocosanoyl-CoA + NAD+ → 3-oxodocosanoyl-CoA + H+ + NADH in the mitochondria. 3-Hydroxyacyl Coenzyme A Dehydrogenase (EC 1.1.1.35, 1.1.1.211), encoded by hadhab and hadh and hsd17b10.
- 3-oxodocosanoyl-CoA + CoA → acetyl-CoA + eicosanoyl-CoA in the mitochondria. Acetyl Coenzyme A C-Acyltransferase (EC 2.3.1.16, 1.1.1.211), encoded by hadhab and hadhb and acaa2.
- eicosanoyl-CoA + FAD → (2E)-eicosenoyl-CoA + FADH2 in the mitochondria. Medium-Chain Acyl Coenzyme A Dehydrogenase (EC 1.3.8.7, 1.3.8.8, 1.3.8.9, 1.3.99.-), encoded by acadl or acadvl or acadm or acad9.
- (2E)-eicosenoyl-CoA + H2O → 3-hydroxyeicosanoyl-CoA in the mitochondria. Enoyl Coenzyme A Hydratase (EC 4.2.1.17), encoded by hadhab and echs1 and ehhadh.
- 3-hydroxyeicosanoyl-CoA + NAD+ → 3-oxoeicosanoyl-CoA + H+ + NADH in the mitochondria. 3-Hydroxyacyl Coenzyme A Dehydrogenase (EC 1.1.1.35, 1.1.1.211), encoded by hadhab and hadh and hsd17b10.
- 3-oxoeicosanoyl-CoA + CoA → acetyl-CoA + stearoyl-CoA in the mitochondria. Acetyl Coenzyme A C-Acyltransferase (EC 2.3.1.16, 1.1.1.211), encoded by hadhab and hadhb and acaa2.
- FAD + stearoyl-CoA → (2E)-octadecenoyl-CoA + FADH2 in the mitochondria. Medium-Chain Acyl Coenzyme A Dehydrogenase (EC 1.3.8.7, 1.3.8.8, 1.3.8.9, 1.3.99.-), encoded by acadl or acadvl or acadm or acad9.
- (2E)-octadecenoyl-CoA + H2O → 3-hydroxyoctadecanoyl-CoA in the mitochondria. Enoyl Coenzyme A Hydratase (EC 4.2.1.17), encoded by hadhab and echs1 and ehhadh.
- 3-hydroxyoctadecanoyl-CoA + NAD+ → 3-oxooctadecanoyl-CoA + H+ + NADH in the mitochondria. 3-Hydroxyacyl Coenzyme A Dehydrogenase (EC 1.1.1.35, 1.1.1.211), encoded by hadhab and hadh and hsd17b10.
- 3-oxooctadecanoyl-CoA + CoA → acetyl-CoA + palmitoyl-CoA in the mitochondria. HMR_3118 (EC 2.3.1.16, 1.1.1.211), encoded by hadhab and hadhb and acaa2.
- FAD + palmitoyl-CoA → (2E)-hexadecenoyl-CoA + FADH2 in the mitochondria. HMR_3121 (EC 1.3.8.7, 1.3.8.8, 1.3.8.9, 1.3.99.-), encoded by acadl or acadvl or acadm or acad9. PMID 13295225, 1540149.
- (2E)-hexadecenoyl-CoA + H2O → (S)-3-hydroxyhexadecanoyl-CoA in the mitochondria. HMR_3122 (EC 4.2.1.17), encoded by hadhab and echs1 and ehhadh. PMID 8012501, 8188243, 1550553.
- (S)-3-hydroxyhexadecanoyl-CoA + NAD+ → 3-oxopalmitoyl-CoA + H+ + NADH in the mitochondria. HMR_3123 (EC 1.1.1.35, 1.1.1.211), encoded by hadhab and hadh and hsd17b10. PMID 10231530, 10329704, 1550553, 1651711, 7150615, 8188243, 8687463, 9553139.
- 3-oxopalmitoyl-CoA + CoA → acetyl-CoA + myristoyl-CoA in the mitochondria. HMR_3125 (EC 2.3.1.16, 1.1.1.211), encoded by hadhab and hadhb and acaa2. PMID 10706581, 1121274, 1679347, 3194209, 6378901, 8241273.
- FAD + myristoyl-CoA → (2E)-tetradecenoyl-CoA + FADH2 in the mitochondria. Medium-Chain Acyl Coenzyme A Dehydrogenase (EC 1.3.8.7, 1.3.8.8, 1.3.8.9, 1.3.99.-), encoded by acadl or acadvl or acadm or acad9. PMID 13295225, 1540149.
- (2E)-tetradecenoyl-CoA + H2O → (S)-3-hydroxytetradecanoyl-CoA in the mitochondria. HMR_3129 (EC 4.2.1.17), encoded by hadhab and echs1 and ehhadh. PMID 8012501, 8188243, 1550553.
- (S)-3-hydroxytetradecanoyl-CoA + NAD+ → 3-oxotetradecanoyl-CoA + H+ + NADH in the mitochondria. HMR_3130 (EC 1.1.1.35, 1.1.1.211), encoded by hadhab and hadh and hsd17b10. PMID 10231530, 10329704, 1550553, 1651711, 7150615, 8188243, 8687463, 9553139.
- 3-oxotetradecanoyl-CoA + CoA → acetyl-CoA + lauroyl-CoA in the mitochondria. HMR_3132 (EC 2.3.1.16, 1.1.1.211), encoded by hadhab and hadhb and acaa2. PMID 1121274, 1679347, 3194209, 6378901, 8241273, 1550553.
- FAD + lauroyl-CoA → (2E)-dodecenoyl-CoA + FADH2 in the mitochondria. HMR_3135 (EC 1.3.8.7, 1.3.8.8, 1.3.8.9, 1.3.99.-), encoded by acadl or acadvl or acadm or acad9. PMID 13295225, 1540149.
- (2E)-dodecenoyl-CoA + H2O → (S)-3-hydroxydodecanoyl-CoA in the mitochondria. HMR_3136 (EC 4.2.1.17), encoded by hadhab and echs1 and ehhadh. PMID 8012501, 8188243, 13295248.
- (S)-3-hydroxydodecanoyl-CoA + NAD+ → 3-oxododecanoyl-CoA + H+ + NADH in the mitochondria. HMR_3137 (EC 1.1.1.35, 1.1.1.211), encoded by hadhab and hadh and hsd17b10. PMID 10231530, 10329704, 1550553, 1651711, 7150615, 8188243, 8687463, 9553139.
- 3-oxododecanoyl-CoA + CoA → acetyl-CoA + decanoyl-CoA in the mitochondria. HMR_3139 (EC 2.3.1.16, 1.1.1.211), encoded by hadhab and hadhb and acaa2. PMID 1121274, 1679347, 3194209, 6378901, 8241273, 1550553.
- decanoyl-CoA + FAD → (2E)-decenoyl-CoA + FADH2 in the mitochondria. HMR_3142 (EC 1.3.8.7, 1.3.99.-), encoded by acadm or acad9. PMID 13295225, 3597357.
- (2E)-decenoyl-CoA + H2O → (S)-hydroxydecanoyl-CoA in the mitochondria. HMR_3143 (EC 4.2.1.17), encoded by hadhab and echs1 and ehhadh. PMID 8012501, 8188243, 13295248.
- (S)-hydroxydecanoyl-CoA + NAD+ → 3-oxodecanoyl-CoA + H+ + NADH in the mitochondria. HMR_3144 (EC 1.1.1.35, 1.1.1.211), encoded by hadhab and hadh and hsd17b10. PMID 10231530, 10329704, 1550553, 1651711, 7150615, 8188243, 8687463, 9553139.
- 3-oxodecanoyl-CoA + CoA → acetyl-CoA + octanoyl-CoA in the mitochondria. HMR_3146 (EC 2.3.1.16, 1.1.1.211), encoded by hadhab and hadhb and acaa2. PMID 1121274, 1679347, 3194209, 6378901, 8241273, 1550553.
- FAD + octanoyl-CoA → (2E)-octenoyl-CoA + FADH2 in the mitochondria. Medium-Chain Acyl Coenzyme A Dehydrogenase (EC 1.3.8.7, 1.3.99.-), encoded by acadm or acad9. PMID 13295225, 3597357.
- (2E)-octenoyl-CoA + H2O → (S)-hydroxyoctanoyl-CoA in the mitochondria. HMR_3150 (EC 4.2.1.17), encoded by hadhab and echs1 and ehhadh. PMID 8012501, 8188243, 13295248.
- (S)-hydroxyoctanoyl-CoA + NAD+ → 3-oxooctanoyl-CoA + H+ + NADH in the mitochondria. HMR_3151 (EC 1.1.1.35, 1.1.1.211), encoded by hadhab and hadh and hsd17b10. PMID 10231530, 10329704, 1550553, 1651711, 7150615, 8188243, 8687463, 9553139.
- 3-oxooctanoyl-CoA + CoA → acetyl-CoA + hexanoyl-CoA in the mitochondria. HMR_3153 (EC 2.3.1.16, 1.1.1.211), encoded by hadhab and hadhb and acaa2. PMID 1121274, 1679347, 3194209, 6378901, 8241273, 1550553.
- FAD + hexanoyl-CoA → (2E)-hexenoyl-CoA + FADH2 in the mitochondria. HMR_3156 (EC 1.3.8.5), encoded by acadsb. PMID 13295225, 3597357.
- (2E)-hexenoyl-CoA + H2O → (S)-hydroxyhexanoyl-CoA in the mitochondria. HMR_3157 (EC 4.2.1.17), encoded by hadhab and echs1 and ehhadh. PMID 8012501, 8188243.
- (S)-hydroxyhexanoyl-CoA + NAD+ → 3-oxohexanoyl-CoA + H+ + NADH in the mitochondria. HMR_3158 (EC 1.1.1.35, 1.1.1.211), encoded by hadhab and hadh and hsd17b10. PMID 10231530, 10329704, 1550553, 1651711, 7150615, 8188243, 8687463, 9553139.
- 3-oxohexanoyl-CoA + CoA → acetyl-CoA + butyryl-CoA in the mitochondria. HMR_3160 (EC 2.3.1.16, 1.1.1.211), encoded by hadhab and hadhb and acaa2. PMID 10806397, 1121274, 1679347, 1735445, 1979337, 2048733, 3194209, 6378901, 8241273, 1550553.
- (9E)-tetradecenoyl-CoA + 6 CoA + 5 FAD + 6 H2O + 6 NAD+ → 7 acetyl-CoA + 5 FADH2 + 6 H+ + 6 NADH in the mitochondria. Enoyl Coenzyme A Hydratase (EC 4.2.1.17, 1.1.1.35, 1.1.1.211, 1.3.8.7, 1.3.8.8, 1.3.8.9, 2.3.1.16), encoded by hadhab or acadl or acaa1 or acadvl or hadhb or acaa2 or echs1 or acadm or acad9 or hadh or hsd17b10.
- (13Z)-octadecenoyl-CoA + 8 CoA + 7 FAD + 8 H2O + 8 NAD+ → 9 acetyl-CoA + 7 FADH2 + 8 H+ + 8 NADH in the mitochondria. Enoyl Coenzyme A Hydratase (EC 4.2.1.17, 1.1.1.35, 1.1.1.211, 1.3.8.7, 1.3.8.8, 1.3.8.9, 2.3.1.16), encoded by hadhab or acadl or acaa1 or acadvl or hadhb or acaa2 or echs1 or acadm or acad9 or hadh or hsd17b10.
- (9E)-octadecenoyl-CoA + 8 CoA + 7 FAD + 8 H2O + 8 NAD+ → 9 acetyl-CoA + 7 FADH2 + 8 H+ + 8 NADH in the mitochondria. Enoyl Coenzyme A Hydratase (EC 4.2.1.17, 1.1.1.35, 1.1.1.211, 1.3.8.7, 1.3.8.8, 1.3.8.9, 2.3.1.16), encoded by hadhab or acadl or acaa1 or acadvl or hadhb or acaa2 or echs1 or acadm or acad9 or hadh or hsd17b10.
- (7Z)-octadecenoyl-CoA + 8 CoA + 7 FAD + 8 H2O + 8 NAD+ → 9 acetyl-CoA + 7 FADH2 + 8 H+ + 8 NADH in the mitochondria. Enoyl Coenzyme A Hydratase (EC 4.2.1.17, 1.1.1.35, 1.1.1.211, 1.3.8.7, 1.3.8.8, 1.3.8.9, 2.3.1.16), encoded by hadhab or acadl or acaa1 or acadvl or hadhb or acaa2 or echs1 or acadm or acad9 or hadh or hsd17b10.
- (6Z,9Z)-octadecadienoyl-CoA + 8 CoA + 6 FAD + 8 H2O + 8 NAD+ → 9 acetyl-CoA + 6 FADH2 + 8 H+ + 8 NADH in the mitochondria. Enoyl Coenzyme A Hydratase (EC 4.2.1.17, 1.1.1.35, 1.1.1.211, 1.3.8.7, 1.3.8.8, 1.3.8.9, 2.3.1.16), encoded by hadhab or acadl or acaa1 or acadvl or hadhb or acaa2 or echs1 or acadm or acad9 or hadh or hsd17b10.
- 9-eicosenoyl-CoA + 9 CoA + 8 FAD + 9 H2O + 9 NAD+ → 10 acetyl-CoA + 8 FADH2 + 9 H+ + 9 NADH in the mitochondria. Enoyl Coenzyme A Hydratase (EC 4.2.1.17, 1.1.1.35, 1.1.1.211, 1.3.8.7, 1.3.8.8, 1.3.8.9, 2.3.1.16), encoded by hadhab or acadl or acaa1 or acadvl or hadhb or acaa2 or echs1 or acadm or acad9 or hadh or hsd17b10.
- (8Z,11Z)-eicosadienoyl-CoA + 9 CoA + 7 FAD + 9 H2O + 9 NAD+ → 10 acetyl-CoA + 7 FADH2 + 9 H+ + 9 NADH in the mitochondria. Enoyl Coenzyme A Hydratase (EC 4.2.1.17, 1.1.1.35, 1.1.1.211, 1.3.8.7, 1.3.8.8, 1.3.8.9, 2.3.1.16), encoded by hadhab or acadl or acaa1 or acadvl or hadhb or acaa2 or echs1 or acadm or acad9 or hadh or hsd17b10.
- (5Z,8Z,11Z)-eicosatrienoyl-CoA + 9 CoA + 6 FAD + 9 H2O + 9 NAD+ → 10 acetyl-CoA + 6 FADH2 + 9 H+ + 9 NADH in the mitochondria. Enoyl Coenzyme A Hydratase (EC 4.2.1.17, 1.1.1.35, 1.1.1.211, 1.3.8.7, 1.3.8.8, 1.3.8.9, 2.3.1.16), encoded by hadhab or acadl or acaa1 or acadvl or hadhb or acaa2 or echs1 or acadm or acad9 or hadh or hsd17b10.
- (11Z)-docosenoyl-CoA + 10 CoA + 9 FAD + 10 H2O + 10 NAD+ → 11 acetyl-CoA + 9 FADH2 + 10 H+ + 10 NADH in the mitochondria. Enoyl Coenzyme A Hydratase (EC 4.2.1.17, 1.1.1.35, 1.1.1.211, 1.3.8.7, 1.3.8.8, 1.3.8.9, 2.3.1.16), encoded by hadhab or acadl or acaa1 or acadvl or hadhb or acaa2 or echs1 or acadm or acad9 or hadh or hsd17b10.
- (7Z,10Z,13Z,16Z)-docosatetraenoyl-CoA + 10 CoA + 6 FAD + 10 H2O + 10 NAD+ → 11 acetyl-CoA + 6 FADH2 + 10 H+ + 10 NADH in the mitochondria. Enoyl Coenzyme A Hydratase (EC 4.2.1.17, 1.1.1.35, 1.1.1.211, 1.3.8.7, 1.3.8.8, 1.3.8.9, 2.3.1.16), encoded by hadhab or acadl or acaa1 or acadvl or hadhb or acaa2 or echs1 or acadm or acad9 or hadh or hsd17b10.
- (4Z,7Z,10Z,13Z,16Z)-docosapentaenoyl-CoA + 10 CoA + 5 FAD + 10 H2O + 10 NAD+ → 11 acetyl-CoA + 5 FADH2 + 10 H+ + 10 NADH in the mitochondria. Enoyl Coenzyme A Hydratase (EC 4.2.1.17, 1.1.1.35, 1.1.1.211, 1.3.8.7, 1.3.8.8, 1.3.8.9, 2.3.1.16), encoded by hadhab or acadl or acaa1 or acadvl or hadhb or acaa2 or echs1 or acadm or acad9 or hadh or hsd17b10.
- (11Z,14Z)-eicosadienoyl-CoA + 9 CoA + 7 FAD + 9 H2O + 9 NAD+ → 10 acetyl-CoA + 7 FADH2 + 9 H+ + 9 NADH in the mitochondria. Enoyl Coenzyme A Hydratase (EC 4.2.1.17, 1.1.1.35, 1.1.1.211, 1.3.8.7, 1.3.8.8, 1.3.8.9, 2.3.1.16), encoded by hadhab or acadl or acaa1 or acadvl or hadhb or acaa2 or echs1 or acadm or acad9 or hadh or hsd17b10.
- (13Z,16Z)-docosadienoyl-CoA + 10 CoA + 8 FAD + 10 H2O + 10 NAD+ → 11 acetyl-CoA + 8 FADH2 + 10 H+ + 10 NADH in the mitochondria. Enoyl Coenzyme A Hydratase (EC 4.2.1.17, 1.1.1.35, 1.1.1.211, 1.3.8.7, 1.3.8.8, 1.3.8.9, 2.3.1.16), encoded by hadhab or acadl or acaa1 or acadvl or hadhb or acaa2 or echs1 or acadm or acad9 or hadh or hsd17b10.
- 10,13,16-docosatrienoyl-CoA + 10 CoA + 7 FAD + 10 H2O + 10 NAD+ → 11 acetyl-CoA + 7 FADH2 + 10 H+ + 10 NADH in the mitochondria. Enoyl Coenzyme A Hydratase (EC 4.2.1.17, 1.1.1.35, 1.1.1.211, 1.3.8.7, 1.3.8.8, 1.3.8.9, 2.3.1.16), encoded by hadhab or acadl or acaa1 or acadvl or hadhb or acaa2 or echs1 or acadm or acad9 or hadh or hsd17b10.
- 8 CoA + 5 FAD + 8 H2O + linolenoyl-CoA + 8 NAD+ → 9 acetyl-CoA + 5 FADH2 + 8 H+ + 8 NADH in the mitochondria. Enoyl Coenzyme A Hydratase (EC 4.2.1.17, 1.1.1.35, 1.1.1.211, 1.3.8.7, 1.3.8.8, 1.3.8.9, 2.3.1.16), encoded by hadhab or acadl or acaa1 or acadvl or hadhb or acaa2 or echs1 or acadm or acad9 or hadh or hsd17b10.
- (6Z,9Z,12Z,15Z)-octadecatetraenoyl-CoA + 8 CoA + 4 FAD + 8 H2O + 8 NAD+ → 9 acetyl-CoA + 4 FADH2 + 8 H+ + 8 NADH in the mitochondria. Enoyl Coenzyme A Hydratase (EC 4.2.1.17, 1.1.1.35, 1.1.1.211, 1.3.8.7, 1.3.8.8, 1.3.8.9, 2.3.1.16), encoded by hadhab or acadl or acaa1 or acadvl or hadhb or acaa2 or echs1 or acadm or acad9 or hadh or hsd17b10.
- (8Z,11Z,14Z,17Z)-eicosatetraenoyl-CoA + 9 CoA + 5 FAD + 9 H2O + 9 NAD+ → 10 acetyl-CoA + 5 FADH2 + 9 H+ + 9 NADH in the mitochondria. Enoyl Coenzyme A Hydratase (EC 4.2.1.17, 1.1.1.35, 1.1.1.211, 1.3.8.7, 1.3.8.8, 1.3.8.9, 2.3.1.16), encoded by hadhab or acadl or acaa1 or acadvl or hadhb or acaa2 or echs1 or acadm or acad9 or hadh or hsd17b10.
- (5Z,8Z,11Z,14Z,17Z)-eicosapentaenoyl-CoA + 9 CoA + 4 FAD + 9 H2O + 9 NAD+ → 10 acetyl-CoA + 4 FADH2 + 9 H+ + 9 NADH in the mitochondria. Enoyl Coenzyme A Hydratase (EC 4.2.1.17, 1.1.1.35, 1.1.1.211, 1.3.8.7, 1.3.8.8, 1.3.8.9, 2.3.1.16), encoded by hadhab or acadl or acaa1 or acadvl or hadhb or acaa2 or echs1 or acadm or acad9 or hadh or hsd17b10.
- (7Z,10Z,13Z,16Z,19Z)-docosapentaenoyl-CoA + 10 CoA + 5 FAD + 10 H2O + 10 NAD+ → 11 acetyl-CoA + 5 FADH2 + 10 H+ + 10 NADH in the mitochondria. Enoyl Coenzyme A Hydratase (EC 4.2.1.17, 1.1.1.35, 1.1.1.211, 1.3.8.7, 1.3.8.8, 1.3.8.9, 2.3.1.16), encoded by hadhab or acadl or acaa1 or acadvl or hadhb or acaa2 or echs1 or acadm or acad9 or hadh or hsd17b10.
- (4Z,7Z,10Z,13Z,16Z,19Z)-docosahexaenoyl-CoA + 10 CoA + 4 FAD + 10 H2O + 10 NAD+ → 11 acetyl-CoA + 4 FADH2 + 10 H+ + 10 NADH in the mitochondria. HMR_3430 (EC 4.2.1.17, 1.1.1.35, 1.1.1.211, 1.3.8.7, 1.3.8.8, 1.3.8.9, 2.3.1.16), encoded by hadhab or acadl or acaa1 or acadvl or hadhb or acaa2 or echs1 or acadm or acad9 or hadh or hsd17b10.
- (11Z,14Z,17Z)-eicosatrienoyl-CoA + 9 CoA + 6 FAD + 9 H2O + 9 NAD+ → 10 acetyl-CoA + 6 FADH2 + 9 H+ + 9 NADH in the mitochondria. Enoyl Coenzyme A Hydratase (EC 4.2.1.17, 1.1.1.35, 1.1.1.211, 1.3.8.7, 1.3.8.8, 1.3.8.9, 2.3.1.16), encoded by hadhab or acadl or acaa1 or acadvl or hadhb or acaa2 or echs1 or acadm or acad9 or hadh or hsd17b10.
- 13,16,19-docosatrienoyl-CoA + 10 CoA + 7 FAD + 10 H2O + 10 NAD+ → 11 acetyl-CoA + 7 FADH2 + 10 H+ + 10 NADH in the mitochondria. Enoyl Coenzyme A Hydratase (EC 4.2.1.17, 1.1.1.35, 1.1.1.211, 1.3.8.7, 1.3.8.8, 1.3.8.9, 2.3.1.16), encoded by hadhab or acadl or acaa1 or acadvl or hadhb or acaa2 or echs1 or acadm or acad9 or hadh or hsd17b10.
- 10,13,16,19-docosatetraenoyl-CoA + 10 CoA + 6 FAD + 10 H2O + 10 NAD+ → 11 acetyl-CoA + 6 FADH2 + 10 H+ + 10 NADH in the mitochondria. Enoyl Coenzyme A Hydratase (EC 4.2.1.17, 1.1.1.35, 1.1.1.211, 1.3.8.7, 1.3.8.8, 1.3.8.9, 2.3.1.16), encoded by hadhab or acadl or acaa1 or acadvl or hadhb or acaa2 or echs1 or acadm or acad9 or hadh or hsd17b10.

Subsystem: Beta oxidation of even-chain fatty acids (mitochondrial)